Isopentenyl diphosphate biosynthesis via mevalonate pathway in Taeniopygia guttata

Class: Isoprenoid biosynthesis. Proteins placed by automatic annotation (unreviewed entries).

Sub-pathway: isopentenyl diphosphate from (R)-mevalonate
Step 1 of 3: mevalonate kinase (EC 2.7.1.36). Genes: MVK (H0ZAK4)
  (R)-mevalonate + ATP = (R)-5-phosphomevalonate + ADP + H(+) [RHEA:17065]
Step 2 of 3: phosphomevalonate kinase (EC 2.7.4.2). Genes: B5G1H5, B5G1H6, PMVK (A0A674HF53)
  (R)-5-phosphomevalonate + ATP = (R)-5-diphosphomevalonate + ADP [RHEA:16341]
